Aminobenzoate degradation in Cellulomonas septica
Subsystem of 285080.3 (emmamglass/ProbioticsAndWomensHealth), a genome-scale metabolic model of Cellulomonas septica. It holds 8 reactions and 10 genes.
The model file names no subsystems; reactions are grouped by the subsystem or pathway that their identifiers have in BiGG, VMH, KEGG or MetaCyc, so a group may be only a fragment of its pathway.
The model names genes by KEGG entries, such as phr:C6569_00880. These are probably homologs, not this organism's own genes.

1. vanillin:NAD oxidoreductase (rxn03969_c), EC 1.2.1.67
   Vanillin + H2O + NAD <=> Vanillate + NADH + 2 H+  (cytosol)
   Genes: phr:C6569_00880 or pstg:E8M01_18255

2. phenol,NADPH:oxogen oxidoreductase (2-hydroxylating) (rxn00586_c), EC 1.14.13.7
   Phenol + NADPH + O2 + H+ => Catechol + H2O + NADP  (cytosol)
   Genes: celh:GXP71_06025

3. Anthranilate:CoA ligase (AMP-forming) (rxn00723_c), EC 6.2.1.32
   Anthranilate + ATP + CoA => Anthranilyl-CoA + PPi + AMP + H+  (cytosol)
   Genes: pspw:BJG93_22125

4. anthranilyl-CoA,NADH:oxygen oxidoreductase (de-aromatizing) (rxn02809_c), EC 1.14.13.40
   2 NADPH + O2 + 2 H+ + Anthranilyl-CoA => 2-Amino-5-oxo-cyclohex-1-enecarboxy-CoA + H2O + 2 NADP  (cytosol)
   Genes: samy:DB32_005280

5. anthranilyl-CoA,NADH:oxygen oxidoreductase (de-aromatizing) (rxn02808_c), EC 1.14.13.40
   2 NADH + O2 + 2 H+ + Anthranilyl-CoA => 2-Amino-5-oxo-cyclohex-1-enecarboxy-CoA + H2O + 2 NAD  (cytosol)
   Genes: samy:DB32_005280

6. Acylamide aminohydrolase (rxn03869_c), EC 3.5.1.4
   Benzamide + H2O => Benzoate + NH3  (cytosol)
   Genes: vei:Veis_0353 or mvq:MYVA_1393 or lagg:B0E33_10030

7. (S)-2-Hydroxy-2-Phenylacetate:Acceptor 2-Oxidoreductase (rxn07479_c), EC 1.1.99.31
   (S)-Mandelate + FMN <=> Benzoylformate + FMNH2  (cytosol)
   Genes: bhm:D558_0941

8. Benzoyl phosphate phosphohydrolase (rxn01034_c), EC 3.6.1.7
   Benzoyl phosphate + H2O => Phosphate + H+ + Benzoate  (cytosol)
   Genes: celh:GXP71_03345

Genes: phr:C6569_00880, pstg:E8M01_18255, celh:GXP71_06025, pspw:BJG93_22125, vei:Veis_0353, mvq:MYVA_1393, lagg:B0E33_10030, samy:DB32_005280, bhm:D558_0941, celh:GXP71_03345